Cell division > cell cycle organisation > cell cycle control > CYCLIN-dependent protein kinase complex > catalytic component CDKE
Beta vulgaris subsp. vulgaris, MapMan bin assignment (MapMan store resource 534)

Identifier: 13.2.1.2.5
Parent bin: Cell division > cell cycle organisation > cell cycle control > CYCLIN-dependent protein kinase complex

Genes assigned to this bin (1):
- bv4_078300_oxgy
